Pathway: Exopolysaccharide biosynthesis - Burkholderia mallei NCTC 10247
KEGG pathway bmn00543
Organism: Burkholderia mallei NCTC 10247 (Prokaryotes > Bacteria > Betaproteobacteria > Burkholderia)
Derived from the reference map by orthology, which does not show that the pathway is active here.
Class: Metabolism > Glycan biosynthesis and metabolism

## Genes
  cysE (BMA10247_1438): serine O-acetyltransferase [K00640; EC 2.3.1.30]
  BMA10247_A0051: putative serine O-acetyltransferase [K00640; EC 2.3.1.30]
  BMA10247_A1411: putative serine O-acetyltransferase [K00640; EC 2.3.1.30]
